A KEGG organism pathway
Organism: Micromys minutus (European harvest mouse)
Derived from the reference map by orthology, which does not show that the pathway is active here.
Only part of this genome's gene assignments is listed here.

Reactions
L-Selenocysteine => L-Alanine + Hydrogen selenide. L-Selenocysteine + Reduced acceptor <=> Hydrogen selenide + L-Alanine + Acceptor (R03599, EC 4.4.1.16). Catalysed by selenocysteine lyase: SCLY (308432888).
O-Phosphoseryl-tRNA(Sec) + Selenophosphoric acid => L-Selenocysteinyl-tRNA(Sec). O-Phosphoseryl-tRNA(Sec) + Selenophosphoric acid + H2O <=> L-Selenocysteinyl-tRNA(Sec) + 2 Orthophosphate (R08224, EC 2.9.1.2). Catalysed by O-phospho-L-seryl-tRNASec:L-selenocysteinyl-tRNA synthase: SEPSECS (308420959).
Se-Methyl-L-selenocysteine => Methaneselenol. Se-Methyl-L-selenocysteine + H2O <=> Pyruvate + Ammonia + Methaneselenol (R09366, EC 4.4.1.13). Catalysed by kynurenine---oxoglutarate transaminase / cysteine-S-conjugate beta-lyase / glutamine---phenylpyruvate transaminase: KYAT3 (308420328), KYAT1 (308429099).
Se-Methyl-L-selenocysteine => Methylselenopyruvate. Se-Methyl-L-selenocysteine + 4-Methylthio-2-oxobutanoic acid <=> Methylselenopyruvate + L-Methionine (R09373, EC 2.6.1.-). Catalysed by kynurenine---oxoglutarate transaminase / cysteine-S-conjugate beta-lyase / glutamine---phenylpyruvate transaminase: KYAT3, KYAT1.
L-Selenocystathionine => Selenohomocysteine. L-Selenocystathionine + H2O <=> Selenohomocysteine + Ammonia + Pyruvate (R04941, EC 4.4.1.13). Catalysed by kynurenine---oxoglutarate transaminase / cysteine-S-conjugate beta-lyase / glutamine---phenylpyruvate transaminase: KYAT3, KYAT1.
Selenite => Hydrogen selenide. Hydrogen selenide + 3 NADP+ + 3 H2O <=> Selenite + 3 NADPH + 5 H+ (R03596, EC 1.8.1.9). Catalysed by thioredoxin reductase (NADPH): TXNRD3 (308418538), TXNRD2 (308422491), TXNRD1 (308434660).
Methylselenic acid => Methaneselenol. 2 NADPH + 2 H+ + Methylselenic acid <=> 2 NADP+ + 2 H2O + Methaneselenol (R09372, EC 1.8.1.9). Catalysed by thioredoxin reductase (NADPH): TXNRD3, TXNRD2, TXNRD1.

Name of this pathway: Selenocompound metabolism - Micromys minutus (European harvest mouse)
KEGG pathway mmiu00450
Class: Metabolism > Metabolism of other amino acids
